EMBL GEMs Thioflavicoccus mobilis 8321: Amino acids and related molecules
Organism: Thioflavicoccus mobilis 8321
3 reactions and 1 gene.
The model file names no subsystems; reactions are grouped by the subsystem or pathway that their identifiers have in BiGG, VMH, KEGG or MetaCyc, so a group may be only a fragment of its pathway.

1. Histidinol phosphate transaminase, EC 2.6.1.9
   L-Glutamate + 3-(Imidazol-4-yl)-2-oxopropyl phosphate -> 2-Oxoglutarate + H+ + L-Histidinol phosphate  (cytosol)
   Genes: WP_015280244.1

2. Sulfinoalanine decarboxylase, EC 4.1.1.15, 4.1.1.29
   L-Cysteate -> CO2 + Taurine  (cytosol)

3. O succinylhomoserine lyase  methanethiol, EC 4.2.99.9
   O-Succinyl-L-homoserine + Methanethiol -> H+ + L-Methionine + Succinate  (cytosol)